Organism: Plasmodium gonderi. Proteins placed by automatic annotation (unreviewed entries).

Sub-pathway: L-tryptophan from chorismate
Step 4 of 5: indole-3-glycerol-phosphate synthase (EC 4.1.1.48). Genes: PGO_110690 (A0A1Y1JH99)
  1-(2-carboxyphenylamino)-1-deoxy-D-ribulose 5-phosphate + H(+) = (1S,2R)-1-C-(indol-3-yl)glycerol 3-phosphate + CO2 + H2O [RHEA:23476]

Pathway: L-tryptophan biosynthesis (amino-acid biosynthesis) in Plasmodium gonderi.
